Protein glycosylation in Amycolatopsis methanolica 239

Class: Protein modification. Proteins placed by automatic annotation (unreviewed entries).

Other members. Genes: AMETH_6002 (A0A076MY88)
